Organism: Coraliomargarita akajimensis DSM 45221. Proteins placed by automatic annotation (unreviewed entries).

Member: phosphatidylglycerol--prolipoprotein diacylglyceryl transferase (EC 2.5.1.145). Genes: lgt (Caka_2465, D5ENK5)
  L-cysteinyl-[prolipoprotein] + a 1,2-diacyl-sn-glycero-3-phospho-(1'-sn-glycerol) = an S-1,2-diacyl-sn-glyceryl-L-cysteinyl-[prolipoprotein] + sn-glycerol 1-phosphate + H(+) [RHEA:56712]

Pathway: lipoprotein biosynthesis (diacylglyceryl transfer) (protein modification) in Coraliomargarita akajimensis DSM 45221.
